Regulon: ORUFI09G05520 targets (part 4 of 8)
Species: Oryza rufipogon
Database: PlantRegMap
Method: promoter scan with the factor's binding motif, no further support

Genes with the motif in their promoter, continued:
ORUFI04G02930, ORUFI04G02960, ORUFI04G02970, ORUFI04G03020, ORUFI04G03040, ORUFI04G03070, ORUFI04G03140, ORUFI04G03170, ORUFI04G03200, ORUFI04G03230, ORUFI04G03260, ORUFI04G03290, ORUFI04G03310, ORUFI04G03320, ORUFI04G03350, ORUFI04G03370, ORUFI04G03400, ORUFI04G03410, ORUFI04G03440, ORUFI04G03460, ORUFI04G03500, ORUFI04G03600, ORUFI04G03610, ORUFI04G03630, ORUFI04G03660,
ORUFI04G03720, ORUFI04G03740, ORUFI04G03780, ORUFI04G03790, ORUFI04G03860, ORUFI04G03890, ORUFI04G03960, ORUFI04G03970, ORUFI04G04020, ORUFI04G04030, ORUFI04G04070, ORUFI04G04090, ORUFI04G04130, ORUFI04G04160, ORUFI04G04170, ORUFI04G04230, ORUFI04G04310, ORUFI04G04330, ORUFI04G04340, ORUFI04G04360, ORUFI04G04390, ORUFI04G04440, ORUFI04G04450, ORUFI04G04480, ORUFI04G04560,
ORUFI04G04570, ORUFI04G04580, ORUFI04G04600, ORUFI04G04640, ORUFI04G04660, ORUFI04G04790, ORUFI04G04810, ORUFI04G04820, ORUFI04G04840, ORUFI04G04860, ORUFI04G04890, ORUFI04G04900, ORUFI04G04910, ORUFI04G04940, ORUFI04G04950, ORUFI04G05000, ORUFI04G05010, ORUFI04G05060, ORUFI04G05090, ORUFI04G05100, ORUFI04G05110, ORUFI04G05170, ORUFI04G05250, ORUFI04G05270, ORUFI04G05290,
ORUFI04G05320, ORUFI04G05380, ORUFI04G05400, ORUFI04G05410, ORUFI04G05460, ORUFI04G05490, ORUFI04G05510, ORUFI04G05530, ORUFI04G05620, ORUFI04G05630, ORUFI04G05660, ORUFI04G05740, ORUFI04G05750, ORUFI04G05760, ORUFI04G05770, ORUFI04G05780, ORUFI04G05800, ORUFI04G05890, ORUFI04G05900, ORUFI04G05930, ORUFI04G05940, ORUFI04G05950, ORUFI04G05960, ORUFI04G05970, ORUFI04G06060,
ORUFI04G06070, ORUFI04G06110, ORUFI04G06120, ORUFI04G06130, ORUFI04G06150, ORUFI04G06160, ORUFI04G06170, ORUFI04G06220, ORUFI04G06310, ORUFI04G06340, ORUFI04G06410, ORUFI04G06470, ORUFI04G06510, ORUFI04G06540, ORUFI04G06560, ORUFI04G06620, ORUFI04G06630, ORUFI04G06640, ORUFI04G06650, ORUFI04G06660, ORUFI04G06670, ORUFI04G06680, ORUFI04G06690, ORUFI04G06700, ORUFI04G06710,
ORUFI04G06780, ORUFI04G06790, ORUFI04G06830, ORUFI04G06840, ORUFI04G06880, ORUFI04G06890, ORUFI04G06910, ORUFI04G06920, ORUFI04G06970, ORUFI04G06980, ORUFI04G06990, ORUFI04G07010, ORUFI04G07040, ORUFI04G07050, ORUFI04G07070, ORUFI04G07080, ORUFI04G07140, ORUFI04G07160, ORUFI04G07200, ORUFI04G07210, ORUFI04G07220, ORUFI04G07260, ORUFI04G07330, ORUFI04G07370, ORUFI04G07390,
ORUFI04G07400, ORUFI04G07450, ORUFI04G07480, ORUFI04G07490, ORUFI04G07520, ORUFI04G07550, ORUFI04G07600, ORUFI04G07630, ORUFI04G07690, ORUFI04G07700, ORUFI04G07730, ORUFI04G07740, ORUFI04G07810, ORUFI04G07820, ORUFI04G07880, ORUFI04G07890, ORUFI04G07900, ORUFI04G07920, ORUFI04G07950, ORUFI04G07990, ORUFI04G08010, ORUFI04G08020, ORUFI04G08070, ORUFI04G08110, ORUFI04G08120,
ORUFI04G08130, ORUFI04G08140, ORUFI04G08150, ORUFI04G08160, ORUFI04G08190, ORUFI04G08200, ORUFI04G08220, ORUFI04G08290, ORUFI04G08340, ORUFI04G08380, ORUFI04G08430, ORUFI04G08440, ORUFI04G08510, ORUFI04G08520, ORUFI04G08580, ORUFI04G08600, ORUFI04G08640, ORUFI04G08660, ORUFI04G08680, ORUFI04G08690, ORUFI04G08720, ORUFI04G08740, ORUFI04G08770, ORUFI04G08880, ORUFI04G08910,
ORUFI04G08940, ORUFI04G08970, ORUFI04G08980, ORUFI04G08990, ORUFI04G09000, ORUFI04G09120, ORUFI04G09150, ORUFI04G09190, ORUFI04G09210, ORUFI04G09230, ORUFI04G09290, ORUFI04G09310, ORUFI04G09320, ORUFI04G09330, ORUFI04G09410, ORUFI04G09420, ORUFI04G09430, ORUFI04G09440, ORUFI04G09450, ORUFI04G09510, ORUFI04G09540, ORUFI04G09570, ORUFI04G09580, ORUFI04G09590, ORUFI04G09600,
ORUFI04G09660, ORUFI04G09670, ORUFI04G09690, ORUFI04G09730, ORUFI04G09740, ORUFI04G09750, ORUFI04G09770, ORUFI04G09780, ORUFI04G09790, ORUFI04G09800, ORUFI04G09830, ORUFI04G09870, ORUFI04G09890, ORUFI04G09900, ORUFI04G09940, ORUFI04G09950, ORUFI04G09970, ORUFI04G09980, ORUFI04G09990, ORUFI04G10010, ORUFI04G10040, ORUFI04G10060, ORUFI04G10070, ORUFI04G10080, ORUFI04G10140,
ORUFI04G10150, ORUFI04G10290, ORUFI04G10330, ORUFI04G10480, ORUFI04G10540, ORUFI04G10560, ORUFI04G10570, ORUFI04G10580, ORUFI04G10650, ORUFI04G10690, ORUFI04G10720, ORUFI04G10730, ORUFI04G10750, ORUFI04G10770, ORUFI04G10780, ORUFI04G10810, ORUFI04G10830, ORUFI04G10850, ORUFI04G10940, ORUFI04G10950, ORUFI04G10980, ORUFI04G11020, ORUFI04G11100, ORUFI04G11120, ORUFI04G11130,
ORUFI04G11140, ORUFI04G11180, ORUFI04G11190, ORUFI04G11200, ORUFI04G11250, ORUFI04G11260, ORUFI04G11280, ORUFI04G11300, ORUFI04G11320, ORUFI04G11330, ORUFI04G11350, ORUFI04G11360, ORUFI04G11380, ORUFI04G11440, ORUFI04G11450, ORUFI04G11490, ORUFI04G11520, ORUFI04G11540, ORUFI04G11580, ORUFI04G11600, ORUFI04G11660, ORUFI04G11680, ORUFI04G11710, ORUFI04G11730, ORUFI04G11740,
ORUFI04G11800, ORUFI04G11820, ORUFI04G11850, ORUFI04G11870, ORUFI04G11900, ORUFI04G11910, ORUFI04G11940, ORUFI04G11950, ORUFI04G11960, ORUFI04G11980, ORUFI04G11990, ORUFI04G12010, ORUFI04G12030, ORUFI04G12100, ORUFI04G12150, ORUFI04G12190, ORUFI04G12200, ORUFI04G12210, ORUFI04G12220, ORUFI04G12240, ORUFI04G12310, ORUFI04G12370, ORUFI04G12410, ORUFI04G12450, ORUFI04G12460,
ORUFI04G12470, ORUFI04G12490, ORUFI04G12530, ORUFI04G12560, ORUFI04G12630, ORUFI04G12650, ORUFI04G12680, ORUFI04G12690, ORUFI04G12710, ORUFI04G12720, ORUFI04G12730, ORUFI04G12740, ORUFI04G12750, ORUFI04G12810, ORUFI04G12840, ORUFI04G12880, ORUFI04G12890, ORUFI04G12930, ORUFI04G12990, ORUFI04G13010, ORUFI04G13030, ORUFI04G13070, ORUFI04G13110, ORUFI04G13150, ORUFI04G13160,
ORUFI04G13180, ORUFI04G13190, ORUFI04G13230, ORUFI04G13250, ORUFI04G13300, ORUFI04G13310, ORUFI04G13340, ORUFI04G13350, ORUFI04G13360, ORUFI04G13380, ORUFI04G13390, ORUFI04G13400, ORUFI04G13420, ORUFI04G13490, ORUFI04G13500, ORUFI04G13530, ORUFI04G13540, ORUFI04G13560, ORUFI04G13570, ORUFI04G13640, ORUFI04G13650, ORUFI04G13670, ORUFI04G13710, ORUFI04G13750, ORUFI04G13770,
ORUFI04G13780, ORUFI04G13790, ORUFI04G13800, ORUFI04G13890, ORUFI04G13960, ORUFI04G13970, ORUFI04G13990, ORUFI04G14010, ORUFI04G14030, ORUFI04G14070, ORUFI04G14080, ORUFI04G14100, ORUFI04G14110, ORUFI04G14120, ORUFI04G14130, ORUFI04G14150, ORUFI04G14170, ORUFI04G14220, ORUFI04G14230, ORUFI04G14240, ORUFI04G14250, ORUFI04G14260, ORUFI04G14280, ORUFI04G14320, ORUFI04G14340,
ORUFI04G14350, ORUFI04G14360, ORUFI04G14370, ORUFI04G14380, ORUFI04G14390, ORUFI04G14400, ORUFI04G14410, ORUFI04G14420, ORUFI04G14480, ORUFI04G14490, ORUFI04G14500, ORUFI04G14520, ORUFI04G14540, ORUFI04G14550, ORUFI04G14580, ORUFI04G14600, ORUFI04G14610, ORUFI04G14620, ORUFI04G14630, ORUFI04G14640, ORUFI04G14650, ORUFI04G14660, ORUFI04G14680, ORUFI04G14690, ORUFI04G14760,
ORUFI04G14770, ORUFI04G14780, ORUFI04G14790, ORUFI04G14800, ORUFI04G14830, ORUFI04G14840, ORUFI04G14850, ORUFI04G14860, ORUFI04G14870, ORUFI04G14880, ORUFI04G14890, ORUFI04G14910, ORUFI04G14940, ORUFI04G14950, ORUFI04G14970, ORUFI04G14980, ORUFI04G15010, ORUFI04G15030, ORUFI04G15080, ORUFI04G15090, ORUFI04G15120, ORUFI04G15130, ORUFI04G15140, ORUFI04G15170, ORUFI04G15210,
ORUFI04G15230, ORUFI04G15250, ORUFI04G15270, ORUFI04G15280, ORUFI04G15320, ORUFI04G15340, ORUFI04G15350, ORUFI04G15430, ORUFI04G15440, ORUFI04G15450, ORUFI04G15460, ORUFI04G15490, ORUFI04G15560, ORUFI04G15580, ORUFI04G15590, ORUFI04G15600, ORUFI04G15620, ORUFI04G15660, ORUFI04G15670, ORUFI04G15690, ORUFI04G15730, ORUFI04G15740, ORUFI04G15770, ORUFI04G15790, ORUFI04G15800,
ORUFI04G15830, ORUFI04G15840, ORUFI04G15850, ORUFI04G15860, ORUFI04G15900, ORUFI04G15910, ORUFI04G15920, ORUFI04G15930, ORUFI04G15960, ORUFI04G15980, ORUFI04G16030, ORUFI04G16040, ORUFI04G16070, ORUFI04G16080, ORUFI04G16090, ORUFI04G16190, ORUFI04G16200, ORUFI04G16210, ORUFI04G16260, ORUFI04G16290, ORUFI04G16300, ORUFI04G16310, ORUFI04G16340, ORUFI04G16350, ORUFI04G16380,
ORUFI04G16450, ORUFI04G16460, ORUFI04G16470, ORUFI04G16480, ORUFI04G16490, ORUFI04G16500, ORUFI04G16510, ORUFI04G16530, ORUFI04G16540, ORUFI04G16550, ORUFI04G16560, ORUFI04G16580, ORUFI04G16620, ORUFI04G16630, ORUFI04G16640, ORUFI04G16680, ORUFI04G16730, ORUFI04G16760, ORUFI04G16780, ORUFI04G16830, ORUFI04G16910, ORUFI04G16920, ORUFI04G16970, ORUFI04G16980, ORUFI04G17000,
ORUFI04G17010, ORUFI04G17020, ORUFI04G17040, ORUFI04G17090, ORUFI04G17130, ORUFI04G17140, ORUFI04G17150, ORUFI04G17160, ORUFI04G17170, ORUFI04G17180, ORUFI04G17190, ORUFI04G17210, ORUFI04G17230, ORUFI04G17250, ORUFI04G17320, ORUFI04G17340, ORUFI04G17350, ORUFI04G17360, ORUFI04G17390, ORUFI04G17420, ORUFI04G17460, ORUFI04G17480, ORUFI04G17490, ORUFI04G17510, ORUFI04G17520,
ORUFI04G17530, ORUFI04G17540, ORUFI04G17550, ORUFI04G17570, ORUFI04G17580, ORUFI04G17590, ORUFI04G17600, ORUFI04G17650, ORUFI04G17660, ORUFI04G17670, ORUFI04G17710, ORUFI04G17770, ORUFI04G17800, ORUFI04G17830, ORUFI04G17840, ORUFI04G17880, ORUFI04G17890, ORUFI04G17900, ORUFI04G17910, ORUFI04G17950, ORUFI04G17990, ORUFI04G18000, ORUFI04G18030, ORUFI04G18060, ORUFI04G18070,
ORUFI04G18100, ORUFI04G18160, ORUFI04G18170, ORUFI04G18190, ORUFI04G18200, ORUFI04G18210, ORUFI04G18240, ORUFI04G18250, ORUFI04G18270, ORUFI04G18290, ORUFI04G18300, ORUFI04G18310, ORUFI04G18320, ORUFI04G18340, ORUFI04G18380, ORUFI04G18390, ORUFI04G18420, ORUFI04G18430, ORUFI04G18470, ORUFI04G18490, ORUFI04G18530, ORUFI04G18550, ORUFI04G18570, ORUFI04G18590, ORUFI04G18610,
ORUFI04G18620, ORUFI04G18630, ORUFI04G18710, ORUFI04G18740, ORUFI04G18850, ORUFI04G18860, ORUFI04G18870, ORUFI04G18890, ORUFI04G18900, ORUFI04G18910, ORUFI04G18930, ORUFI04G18960, ORUFI04G18980, ORUFI04G19000, ORUFI04G19030, ORUFI04G19060, ORUFI04G19070, ORUFI04G19110, ORUFI04G19150, ORUFI04G19200, ORUFI04G19250, ORUFI04G19290, ORUFI04G19300, ORUFI04G19340, ORUFI04G19360,
ORUFI04G19370, ORUFI04G19400, ORUFI04G19410, ORUFI04G19420, ORUFI04G19470, ORUFI04G19480, ORUFI04G19500, ORUFI04G19510, ORUFI04G19530, ORUFI04G19550, ORUFI04G19560, ORUFI04G19580, ORUFI04G19610, ORUFI04G19650, ORUFI04G19660, ORUFI04G19680, ORUFI04G19690, ORUFI04G19710, ORUFI04G19730, ORUFI04G19740, ORUFI04G19770, ORUFI04G19780, ORUFI04G19790, ORUFI04G19810, ORUFI04G19820,
ORUFI04G19830, ORUFI04G19840, ORUFI04G19870, ORUFI04G19890, ORUFI04G19900, ORUFI04G19910, ORUFI04G19920, ORUFI04G19930, ORUFI04G19940, ORUFI04G19950, ORUFI04G19980, ORUFI04G20010, ORUFI04G20040, ORUFI04G20050, ORUFI04G20060, ORUFI04G20070, ORUFI04G20100, ORUFI04G20110, ORUFI04G20120, ORUFI04G20130, ORUFI04G20160, ORUFI04G20180, ORUFI04G20190, ORUFI04G20220, ORUFI04G20230,
ORUFI04G20240, ORUFI04G20250, ORUFI04G20290, ORUFI04G20300, ORUFI04G20350, ORUFI04G20360, ORUFI04G20390, ORUFI04G20430, ORUFI04G20450, ORUFI04G20460, ORUFI04G20480, ORUFI04G20490, ORUFI04G20500, ORUFI04G20510, ORUFI04G20560, ORUFI04G20650, ORUFI04G20660, ORUFI04G20690, ORUFI04G20740, ORUFI04G20760, ORUFI04G20810, ORUFI04G20850, ORUFI04G20870, ORUFI04G20930, ORUFI04G20960,
ORUFI04G20970, ORUFI04G20980, ORUFI04G20990, ORUFI04G21000, ORUFI04G21030, ORUFI04G21050, ORUFI04G21060, ORUFI04G21090, ORUFI04G21120, ORUFI04G21140, ORUFI04G21160, ORUFI04G21180, ORUFI04G21280, ORUFI04G21290, ORUFI04G21350, ORUFI04G21360, ORUFI04G21420, ORUFI04G21470, ORUFI04G21540, ORUFI04G21570, ORUFI04G21600, ORUFI04G21620, ORUFI04G21650, ORUFI04G21660, ORUFI04G21680,
ORUFI04G21690, ORUFI04G21710, ORUFI04G21730, ORUFI04G21760, ORUFI04G21880, ORUFI04G21930, ORUFI04G21990, ORUFI04G22010, ORUFI04G22020, ORUFI04G22060, ORUFI04G22070, ORUFI04G22080, ORUFI04G22140, ORUFI04G22150, ORUFI04G22180, ORUFI04G22210, ORUFI04G22220, ORUFI04G22230, ORUFI04G22250, ORUFI04G22300, ORUFI04G22360, ORUFI04G22370, ORUFI04G22420, ORUFI04G22430, ORUFI04G22450,
ORUFI04G22460, ORUFI04G22480, ORUFI04G22540, ORUFI04G22560, ORUFI04G22570, ORUFI04G22620, ORUFI04G22640, ORUFI04G22650, ORUFI04G22660, ORUFI04G22690, ORUFI04G22700, ORUFI04G22740, ORUFI04G22750, ORUFI04G22780, ORUFI04G22790, ORUFI04G22800, ORUFI04G22860, ORUFI04G22940, ORUFI04G22960, ORUFI04G22970, ORUFI04G23080, ORUFI04G23090, ORUFI04G23210, ORUFI04G23230, ORUFI04G23280,
ORUFI04G23310, ORUFI04G23350, ORUFI04G23360, ORUFI04G23370, ORUFI04G23380, ORUFI04G23450, ORUFI04G23590, ORUFI04G23600, ORUFI04G23620, ORUFI04G23630, ORUFI04G23640, ORUFI04G23670, ORUFI04G23700, ORUFI04G23740, ORUFI04G23880, ORUFI04G23910, ORUFI04G23930, ORUFI04G24020, ORUFI04G24030, ORUFI04G24050, ORUFI04G24120, ORUFI04G24130, ORUFI04G24140, ORUFI04G24160, ORUFI04G24180,
ORUFI04G24190, ORUFI04G24210, ORUFI04G24220, ORUFI04G24230, ORUFI04G24240, ORUFI04G24270, ORUFI04G24280, ORUFI04G24300, ORUFI04G24380, ORUFI04G24390, ORUFI04G24420, ORUFI04G24430, ORUFI04G24560, ORUFI04G24570, ORUFI04G24720, ORUFI04G24760, ORUFI04G24770, ORUFI04G24790, ORUFI04G24800, ORUFI04G24810, ORUFI04G24830, ORUFI04G24850, ORUFI04G24880, ORUFI04G24890, ORUFI04G24900,
ORUFI04G24920, ORUFI04G24970, ORUFI04G25000, ORUFI04G25030, ORUFI04G25050, ORUFI04G25060, ORUFI04G25080, ORUFI04G25100, ORUFI04G25110, ORUFI04G25130, ORUFI04G25150, ORUFI04G25160, ORUFI04G25210, ORUFI04G25220, ORUFI04G25280, ORUFI04G25300, ORUFI04G25360, ORUFI04G25370, ORUFI04G25380, ORUFI04G25390, ORUFI04G25400, ORUFI04G25410, ORUFI04G25430, ORUFI04G25460, ORUFI04G25510,
ORUFI04G25600, ORUFI04G25610, ORUFI04G25630, ORUFI04G25640, ORUFI04G25700, ORUFI04G25750, ORUFI04G25760, ORUFI04G25820, ORUFI04G25870, ORUFI04G25900, ORUFI04G25910, ORUFI04G25920, ORUFI04G25970, ORUFI04G26030, ORUFI04G26050, ORUFI04G26080, ORUFI04G26130, ORUFI04G26150, ORUFI04G26160, ORUFI04G26170, ORUFI04G26190, ORUFI04G26210, ORUFI04G26270, ORUFI04G26290, ORUFI04G26300,
ORUFI04G26310, ORUFI04G26350, ORUFI04G26360, ORUFI04G26370, ORUFI04G26380, ORUFI04G26420, ORUFI04G26440, ORUFI04G26480, ORUFI04G26510, ORUFI04G26520, ORUFI04G26530, ORUFI04G26580, ORUFI04G26640, ORUFI04G26650, ORUFI04G26670, ORUFI04G26690, ORUFI04G26700, ORUFI04G26750, ORUFI04G26770, ORUFI04G26820, ORUFI04G26830, ORUFI04G26910, ORUFI04G26930, ORUFI04G26940, ORUFI04G26960,
ORUFI04G27010, ORUFI04G27030, ORUFI04G27080, ORUFI04G27100, ORUFI04G27110, ORUFI04G27120, ORUFI04G27150, ORUFI04G27170, ORUFI04G27210, ORUFI04G27240, ORUFI04G27440, ORUFI04G27450, ORUFI04G27460, ORUFI04G27580, ORUFI04G27590, ORUFI04G27610, ORUFI04G27620, ORUFI04G27630, ORUFI04G27650, ORUFI04G27680, ORUFI04G27730, ORUFI04G27750, ORUFI04G27810, ORUFI04G27840, ORUFI04G27850,
ORUFI04G27860, ORUFI04G27870, ORUFI04G27910, ORUFI04G28000, ORUFI04G28030, ORUFI04G28040, ORUFI04G28070, ORUFI04G28080, ORUFI04G28120, ORUFI04G28130, ORUFI04G28160, ORUFI04G28170, ORUFI04G28210, ORUFI04G28220, ORUFI04G28290, ORUFI04G28300, ORUFI04G28330, ORUFI04G28340, ORUFI04G28360, ORUFI04G28370, ORUFI04G28390, ORUFI04G28410, ORUFI04G28420, ORUFI04G28450, ORUFI04G28470,
ORUFI04G28530, ORUFI04G28540, ORUFI04G28560, ORUFI04G28570, ORUFI04G28580, ORUFI04G28610, ORUFI04G28660, ORUFI04G28690, ORUFI04G28730, ORUFI04G28750, ORUFI04G28760, ORUFI04G28770, ORUFI04G28820, ORUFI04G28830, ORUFI04G28860, ORUFI04G28870, ORUFI04G28910, ORUFI04G28930, ORUFI04G28950, ORUFI04G28990, ORUFI04G29000, ORUFI04G29070, ORUFI04G29090, ORUFI04G29150, ORUFI04G29170,
ORUFI04G29210, ORUFI04G29220, ORUFI04G29230, ORUFI04G29240, ORUFI04G29260, ORUFI04G29270, ORUFI04G29300, ORUFI04G29320, ORUFI04G29330, ORUFI04G29340, ORUFI04G29360, ORUFI04G29380, ORUFI04G29450, ORUFI04G29460, ORUFI04G29470, ORUFI04G29550, ORUFI04G29640, ORUFI04G29650, ORUFI04G29670, ORUFI04G29680, ORUFI04G29690, ORUFI04G29700, ORUFI04G29710, ORUFI04G29740, ORUFI04G29760,
ORUFI04G29770, ORUFI04G29780, ORUFI04G29820, ORUFI04G29830, ORUFI04G29840, ORUFI04G29850, ORUFI04G29870, ORUFI04G29910, ORUFI04G29920, ORUFI04G29930, ORUFI04G29950, ORUFI04G29990, ORUFI04G30010, ORUFI04G30020, ORUFI04G30040, ORUFI04G30050, ORUFI04G30060, ORUFI04G30080, ORUFI04G30090, ORUFI04G30110, ORUFI04G30130, ORUFI04G30150, ORUFI04G30180, ORUFI04G30200, ORUFI04G30220,
ORUFI04G30230, ORUFI04G30240, ORUFI04G30320, ORUFI04G30370, ORUFI04G30390, ORUFI04G30440, ORUFI04G30450, ORUFI04G30490, ORUFI04G30500, ORUFI04G30530, ORUFI04G30540, ORUFI04G30550, ORUFI04G30590, ORUFI04G30600, ORUFI04G30630, ORUFI04G30640, ORUFI04G30650, ORUFI04G30670, ORUFI04G30680, ORUFI04G30700, ORUFI04G30720, ORUFI04G30730, ORUFI04G30740, ORUFI04G30750, ORUFI04G30800,
ORUFI04G30810, ORUFI04G30820, ORUFI04G30850, ORUFI04G30870, ORUFI04G30920, ORUFI04G30940, ORUFI04G30970, ORUFI04G30990, ORUFI04G31000, ORUFI04G31020, ORUFI04G31030, ORUFI04G31040, ORUFI04G31050, ORUFI04G31060, ORUFI04G31070, ORUFI04G31090, ORUFI04G31100, ORUFI04G31130, ORUFI04G31150, ORUFI04G31180, ORUFI04G31190, ORUFI04G31200, ORUFI04G31210, ORUFI04G31220, ORUFI04G31240,
ORUFI04G31250, ORUFI04G31280, ORUFI04G31290, ORUFI04G31320, ORUFI04G31340, ORUFI04G31360, ORUFI04G31370, ORUFI04G31390, ORUFI04G31410, ORUFI04G31470, ORUFI04G31500, ORUFI04G31510, ORUFI04G31540, ORUFI04G31550, ORUFI04G31560, ORUFI04G31570, ORUFI04G31600, ORUFI04G31610, ORUFI04G31620, ORUFI04G31650, ORUFI04G31700, ORUFI04G31720, ORUFI04G31740, ORUFI04G31750, ORUFI04G31770,
ORUFI04G31790, ORUFI04G31860, ORUFI04G31890, ORUFI04G31910, ORUFI04G31920, ORUFI04G31940, ORUFI04G31950, ORUFI04G31970, ORUFI04G32020, ORUFI04G32040, ORUFI04G32050, ORUFI04G32060, ORUFI04G32080, ORUFI04G32090, ORUFI04G32100, ORUFI04G32110, ORUFI04G32120, ORUFI04G32140, ORUFI04G32170, ORUFI04G32240, ORUFI04G32250, ORUFI04G32300, ORUFI04G32330, ORUFI04G32340, ORUFI04G32360,
ORUFI04G32470, ORUFI04G32480, ORUFI04G32520, ORUFI04G32560, ORUFI04G32570, ORUFI04G32580, ORUFI04G32600, ORUFI04G32620, ORUFI04G32670, ORUFI05G00020, ORUFI05G00070, ORUFI05G00080, ORUFI05G00120, ORUFI05G00150, ORUFI05G00170, ORUFI05G00210, ORUFI05G00250, ORUFI05G00280, ORUFI05G00320, ORUFI05G00330, ORUFI05G00350, ORUFI05G00370, ORUFI05G00390, ORUFI05G00430, ORUFI05G00510,
ORUFI05G00590, ORUFI05G00630, ORUFI05G00640, ORUFI05G00650, ORUFI05G00660, ORUFI05G00670, ORUFI05G00680, ORUFI05G00690, ORUFI05G00700, ORUFI05G00730, ORUFI05G00750, ORUFI05G00780, ORUFI05G00800, ORUFI05G00810, ORUFI05G00850, ORUFI05G00870, ORUFI05G00880, ORUFI05G00920, ORUFI05G00930, ORUFI05G00940, ORUFI05G00980, ORUFI05G01010, ORUFI05G01080, ORUFI05G01090, ORUFI05G01110,
ORUFI05G01130, ORUFI05G01140, ORUFI05G01170, ORUFI05G01180, ORUFI05G01200, ORUFI05G01210, ORUFI05G01220, ORUFI05G01230, ORUFI05G01260, ORUFI05G01270, ORUFI05G01290, ORUFI05G01300, ORUFI05G01340, ORUFI05G01350, ORUFI05G01360, ORUFI05G01410, ORUFI05G01460, ORUFI05G01470, ORUFI05G01480, ORUFI05G01500, ORUFI05G01520, ORUFI05G01540, ORUFI05G01580, ORUFI05G01600, ORUFI05G01610,
ORUFI05G01620, ORUFI05G01640, ORUFI05G01650, ORUFI05G01690, ORUFI05G01740, ORUFI05G01750, ORUFI05G01780, ORUFI05G01790, ORUFI05G01800, ORUFI05G01810, ORUFI05G01820, ORUFI05G01870, ORUFI05G01900, ORUFI05G01910, ORUFI05G01930, ORUFI05G01940, ORUFI05G01950, ORUFI05G01970, ORUFI05G01980, ORUFI05G01990, ORUFI05G02000, ORUFI05G02030, ORUFI05G02070, ORUFI05G02080, ORUFI05G02150,
ORUFI05G02170, ORUFI05G02180, ORUFI05G02190, ORUFI05G02270, ORUFI05G02310, ORUFI05G02330, ORUFI05G02340, ORUFI05G02370, ORUFI05G02400, ORUFI05G02420, ORUFI05G02440, ORUFI05G02460, ORUFI05G02500, ORUFI05G02590, ORUFI05G02610, ORUFI05G02670, ORUFI05G02690, ORUFI05G02710, ORUFI05G02740, ORUFI05G02760, ORUFI05G02770, ORUFI05G02780, ORUFI05G02800, ORUFI05G02810, ORUFI05G02830,
ORUFI05G02870, ORUFI05G02900, ORUFI05G02910, ORUFI05G02920, ORUFI05G02940, ORUFI05G02950, ORUFI05G03000, ORUFI05G03030, ORUFI05G03060, ORUFI05G03070, ORUFI05G03080, ORUFI05G03090, ORUFI05G03100, ORUFI05G03110, ORUFI05G03120, ORUFI05G03130, ORUFI05G03140, ORUFI05G03160, ORUFI05G03170, ORUFI05G03200, ORUFI05G03230, ORUFI05G03260, ORUFI05G03270, ORUFI05G03280, ORUFI05G03320,
ORUFI05G03330, ORUFI05G03360, ORUFI05G03370, ORUFI05G03380, ORUFI05G03410, ORUFI05G03420, ORUFI05G03430, ORUFI05G03450, ORUFI05G03490, ORUFI05G03510, ORUFI05G03530, ORUFI05G03570, ORUFI05G03580, ORUFI05G03590, ORUFI05G03600, ORUFI05G03610, ORUFI05G03620, ORUFI05G03630, ORUFI05G03660, ORUFI05G03670, ORUFI05G03680, ORUFI05G03710, ORUFI05G03720, ORUFI05G03740, ORUFI05G03750,
ORUFI05G03760, ORUFI05G03770, ORUFI05G03800, ORUFI05G03810, ORUFI05G03830, ORUFI05G03840, ORUFI05G03850, ORUFI05G03920, ORUFI05G03930, ORUFI05G03940, ORUFI05G03950, ORUFI05G03960, ORUFI05G04020, ORUFI05G04050, ORUFI05G04060, ORUFI05G04070, ORUFI05G04080, ORUFI05G04090, ORUFI05G04100, ORUFI05G04110, ORUFI05G04170, ORUFI05G04190, ORUFI05G04210, ORUFI05G04230, ORUFI05G04240,
ORUFI05G04250, ORUFI05G04280, ORUFI05G04300, ORUFI05G04320, ORUFI05G04360, ORUFI05G04370, ORUFI05G04400, ORUFI05G04440, ORUFI05G04460, ORUFI05G04490, ORUFI05G04560, ORUFI05G04580, ORUFI05G04590, ORUFI05G04600, ORUFI05G04610, ORUFI05G04620, ORUFI05G04630, ORUFI05G04660, ORUFI05G04680, ORUFI05G04730, ORUFI05G04770, ORUFI05G04780, ORUFI05G04800, ORUFI05G04860, ORUFI05G04870,
ORUFI05G04960, ORUFI05G04970, ORUFI05G04980, ORUFI05G05000, ORUFI05G05020, ORUFI05G05040, ORUFI05G05080, ORUFI05G05090, ORUFI05G05100, ORUFI05G05110, ORUFI05G05120, ORUFI05G05130, ORUFI05G05140, ORUFI05G05180, ORUFI05G05190, ORUFI05G05240, ORUFI05G05250, ORUFI05G05270, ORUFI05G05320, ORUFI05G05360, ORUFI05G05370, ORUFI05G05380, ORUFI05G05410, ORUFI05G05420, ORUFI05G05430,
ORUFI05G05440, ORUFI05G05460, ORUFI05G05470, ORUFI05G05510, ORUFI05G05580, ORUFI05G05590, ORUFI05G05610, ORUFI05G05620, ORUFI05G05630, ORUFI05G05640, ORUFI05G05650, ORUFI05G05670, ORUFI05G05680, ORUFI05G05710, ORUFI05G05730, ORUFI05G05740, ORUFI05G05750, ORUFI05G05770, ORUFI05G05780, ORUFI05G05790, ORUFI05G05800, ORUFI05G05810, ORUFI05G05870, ORUFI05G05910, ORUFI05G05930,
ORUFI05G05960, ORUFI05G05970, ORUFI05G05980, ORUFI05G06010, ORUFI05G06040, ORUFI05G06050, ORUFI05G06060, ORUFI05G06070, ORUFI05G06110, ORUFI05G06160, ORUFI05G06210, ORUFI05G06220, ORUFI05G06230, ORUFI05G06270, ORUFI05G06290, ORUFI05G06300, ORUFI05G06310, ORUFI05G06320, ORUFI05G06350, ORUFI05G06360, ORUFI05G06380, ORUFI05G06400, ORUFI05G06420, ORUFI05G06440, ORUFI05G06450,
ORUFI05G06480, ORUFI05G06540, ORUFI05G06560, ORUFI05G06590, ORUFI05G06630, ORUFI05G06640, ORUFI05G06690, ORUFI05G06700, ORUFI05G06710, ORUFI05G06720, ORUFI05G06810, ORUFI05G06840, ORUFI05G06850, ORUFI05G06860, ORUFI05G06870, ORUFI05G06880, ORUFI05G06900, ORUFI05G06920, ORUFI05G06940, ORUFI05G06970, ORUFI05G06980, ORUFI05G06990, ORUFI05G07020, ORUFI05G07060, ORUFI05G07070,
ORUFI05G07090, ORUFI05G07130, ORUFI05G07150, ORUFI05G07270, ORUFI05G07300, ORUFI05G07310, ORUFI05G07320, ORUFI05G07330, ORUFI05G07350, ORUFI05G07370, ORUFI05G07380, ORUFI05G07410, ORUFI05G07490, ORUFI05G07500, ORUFI05G07530, ORUFI05G07540, ORUFI05G07550, ORUFI05G07560, ORUFI05G07570, ORUFI05G07620, ORUFI05G07630, ORUFI05G07640, ORUFI05G07740, ORUFI05G07770, ORUFI05G07780,
ORUFI05G07810, ORUFI05G07830, ORUFI05G08010, ORUFI05G08090, ORUFI05G08100, ORUFI05G08130, ORUFI05G08160, ORUFI05G08180, ORUFI05G08210, ORUFI05G08230, ORUFI05G08250, ORUFI05G08300, ORUFI05G08410, ORUFI05G08440, ORUFI05G08460, ORUFI05G08470, ORUFI05G08480, ORUFI05G08500, ORUFI05G08520, ORUFI05G08530, ORUFI05G08540, ORUFI05G08560, ORUFI05G08600, ORUFI05G08640, ORUFI05G08710,
ORUFI05G08720, ORUFI05G08730, ORUFI05G08740, ORUFI05G08790, ORUFI05G08830, ORUFI05G08930, ORUFI05G08970, ORUFI05G08980, ORUFI05G09060, ORUFI05G09120, ORUFI05G09160, ORUFI05G09180, ORUFI05G09190, ORUFI05G09210, ORUFI05G09240, ORUFI05G09270, ORUFI05G09290, ORUFI05G09310, ORUFI05G09320, ORUFI05G09330, ORUFI05G09370, ORUFI05G09490, ORUFI05G09570, ORUFI05G09580, ORUFI05G09620,
ORUFI05G09630, ORUFI05G09710, ORUFI05G09770, ORUFI05G09800, ORUFI05G09880, ORUFI05G09940, ORUFI05G09960, ORUFI05G10000, ORUFI05G10040, ORUFI05G10090, ORUFI05G10100, ORUFI05G10110, ORUFI05G10130, ORUFI05G10140, ORUFI05G10160, ORUFI05G10170, ORUFI05G10180, ORUFI05G10210, ORUFI05G10230, ORUFI05G10240, ORUFI05G10250, ORUFI05G10300, ORUFI05G10320, ORUFI05G10330, ORUFI05G10340,
ORUFI05G10380, ORUFI05G10410, ORUFI05G10460, ORUFI05G10490, ORUFI05G10550, ORUFI05G10600, ORUFI05G10610, ORUFI05G10640, ORUFI05G10730, ORUFI05G10740, ORUFI05G10760, ORUFI05G10860, ORUFI05G10890, ORUFI05G10900, ORUFI05G10950, ORUFI05G10990, ORUFI05G11030, ORUFI05G11040, ORUFI05G11060, ORUFI05G11090, ORUFI05G11100, ORUFI05G11170, ORUFI05G11190, ORUFI05G11200, ORUFI05G11230,
ORUFI05G11250, ORUFI05G11280, ORUFI05G11290, ORUFI05G11390, ORUFI05G11400, ORUFI05G11520, ORUFI05G11530, ORUFI05G11550, ORUFI05G11590, ORUFI05G11610, ORUFI05G11640, ORUFI05G11660, ORUFI05G11680, ORUFI05G11690, ORUFI05G11700, ORUFI05G11750, ORUFI05G11790, ORUFI05G11810, ORUFI05G11840, ORUFI05G11850, ORUFI05G11860, ORUFI05G11880, ORUFI05G11960, ORUFI05G12030, ORUFI05G12040,
ORUFI05G12050, ORUFI05G12070, ORUFI05G12100, ORUFI05G12110, ORUFI05G12150, ORUFI05G12160, ORUFI05G12210, ORUFI05G12240, ORUFI05G12270, ORUFI05G12290, ORUFI05G12330, ORUFI05G12340, ORUFI05G12420, ORUFI05G12430, ORUFI05G12440, ORUFI05G12450, ORUFI05G12490, ORUFI05G12500, ORUFI05G12540, ORUFI05G12570, ORUFI05G12580, ORUFI05G12600, ORUFI05G12630, ORUFI05G12640, ORUFI05G12650,
ORUFI05G12660, ORUFI05G12670, ORUFI05G12680, ORUFI05G12720, ORUFI05G12730, ORUFI05G12770, ORUFI05G12780, ORUFI05G12790, ORUFI05G12800, ORUFI05G12830, ORUFI05G12840, ORUFI05G12850, ORUFI05G12890, ORUFI05G12900, ORUFI05G12970, ORUFI05G13070, ORUFI05G13090, ORUFI05G13100, ORUFI05G13110, ORUFI05G13140, ORUFI05G13200, ORUFI05G13220, ORUFI05G13250, ORUFI05G13260, ORUFI05G13270,
ORUFI05G13340, ORUFI05G13360, ORUFI05G13390, ORUFI05G13430, ORUFI05G13440, ORUFI05G13450, ORUFI05G13490, ORUFI05G13500, ORUFI05G13520, ORUFI05G13540, ORUFI05G13580, ORUFI05G13590, ORUFI05G13610, ORUFI05G13630, ORUFI05G13640, ORUFI05G13660, ORUFI05G13670, ORUFI05G13680, ORUFI05G13700, ORUFI05G13740, ORUFI05G13760, ORUFI05G13810, ORUFI05G13820, ORUFI05G13830, ORUFI05G13850,
ORUFI05G13870, ORUFI05G13880, ORUFI05G13900, ORUFI05G13930, ORUFI05G13940, ORUFI05G13950, ORUFI05G14000, ORUFI05G14020, ORUFI05G14050, ORUFI05G14080, ORUFI05G14110, ORUFI05G14120, ORUFI05G14130, ORUFI05G14150, ORUFI05G14160, ORUFI05G14180, ORUFI05G14190, ORUFI05G14210, ORUFI05G14250, ORUFI05G14260, ORUFI05G14270, ORUFI05G14280, ORUFI05G14290, ORUFI05G14350, ORUFI05G14370,
ORUFI05G14390, ORUFI05G14400, ORUFI05G14410, ORUFI05G14430, ORUFI05G14490, ORUFI05G14510, ORUFI05G14520, ORUFI05G14550, ORUFI05G14560, ORUFI05G14590, ORUFI05G14600, ORUFI05G14640, ORUFI05G14650, ORUFI05G14670, ORUFI05G14700, ORUFI05G14720, ORUFI05G14760, ORUFI05G14770, ORUFI05G14780, ORUFI05G14810, ORUFI05G14830, ORUFI05G14880, ORUFI05G14890, ORUFI05G14900, ORUFI05G14940,
ORUFI05G14960, ORUFI05G15000, ORUFI05G15010, ORUFI05G15040, ORUFI05G15080, ORUFI05G15140, ORUFI05G15170, ORUFI05G15180, ORUFI05G15200, ORUFI05G15210, ORUFI05G15220, ORUFI05G15240, ORUFI05G15270, ORUFI05G15280, ORUFI05G15290, ORUFI05G15300, ORUFI05G15340, ORUFI05G15350, ORUFI05G15370, ORUFI05G15380, ORUFI05G15390, ORUFI05G15410, ORUFI05G15420, ORUFI05G15440, ORUFI05G15500,
ORUFI05G15510, ORUFI05G15530, ORUFI05G15570, ORUFI05G15580, ORUFI05G15590, ORUFI05G15600, ORUFI05G15640, ORUFI05G15650, ORUFI05G15680, ORUFI05G15690, ORUFI05G15700, ORUFI05G15710, ORUFI05G15720, ORUFI05G15740, ORUFI05G15770, ORUFI05G15780, ORUFI05G15790, ORUFI05G15800, ORUFI05G15820, ORUFI05G15880, ORUFI05G15890, ORUFI05G15950, ORUFI05G15960, ORUFI05G15980, ORUFI05G15990,
ORUFI05G16010, ORUFI05G16040, ORUFI05G16060, ORUFI05G16070, ORUFI05G16140, ORUFI05G16160, ORUFI05G16170, ORUFI05G16190, ORUFI05G16230, ORUFI05G16270, ORUFI05G16360, ORUFI05G16400, ORUFI05G16410, ORUFI05G16480, ORUFI05G16490, ORUFI05G16500, ORUFI05G16580, ORUFI05G16590, ORUFI05G16600, ORUFI05G16680, ORUFI05G16710, ORUFI05G16720, ORUFI05G16730, ORUFI05G16760, ORUFI05G16770,
ORUFI05G16800, ORUFI05G16850, ORUFI05G16880, ORUFI05G16940, ORUFI05G16960, ORUFI05G16970, ORUFI05G16980, ORUFI05G17010, ORUFI05G17030, ORUFI05G17050, ORUFI05G17110, ORUFI05G17130, ORUFI05G17180, ORUFI05G17200, ORUFI05G17210, ORUFI05G17230, ORUFI05G17240, ORUFI05G17250, ORUFI05G17310, ORUFI05G17330, ORUFI05G17360, ORUFI05G17370, ORUFI05G17380, ORUFI05G17420, ORUFI05G17460,
ORUFI05G17540, ORUFI05G17550, ORUFI05G17600, ORUFI05G17610, ORUFI05G17620, ORUFI05G17630, ORUFI05G17650, ORUFI05G17680, ORUFI05G17700, ORUFI05G17710, ORUFI05G17730, ORUFI05G17770, ORUFI05G17810, ORUFI05G17830, ORUFI05G17840, ORUFI05G17850, ORUFI05G17870, ORUFI05G17880, ORUFI05G17910, ORUFI05G17930, ORUFI05G17950, ORUFI05G17960, ORUFI05G17970, ORUFI05G17980, ORUFI05G17990,
ORUFI05G18040, ORUFI05G18070, ORUFI05G18090, ORUFI05G18130, ORUFI05G18150, ORUFI05G18200, ORUFI05G18220, ORUFI05G18230, ORUFI05G18240, ORUFI05G18290, ORUFI05G18330, ORUFI05G18340, ORUFI05G18350, ORUFI05G18430, ORUFI05G18490, ORUFI05G18500, ORUFI05G18530, ORUFI05G18540, ORUFI05G18550, ORUFI05G18560, ORUFI05G18590, ORUFI05G18600, ORUFI05G18610, ORUFI05G18620, ORUFI05G18630,
ORUFI05G18650, ORUFI05G18690, ORUFI05G18700, ORUFI05G18710, ORUFI05G18720, ORUFI05G18730, ORUFI05G18750, ORUFI05G18780, ORUFI05G18790, ORUFI05G18800, ORUFI05G18810, ORUFI05G18860, ORUFI05G18880, ORUFI05G18940, ORUFI05G18950, ORUFI05G18960, ORUFI05G19000, ORUFI05G19020, ORUFI05G19030, ORUFI05G19070, ORUFI05G19080, ORUFI05G19140, ORUFI05G19200, ORUFI05G19210, ORUFI05G19230,
ORUFI05G19280, ORUFI05G19290, ORUFI05G19330, ORUFI05G19360, ORUFI05G19370, ORUFI05G19380, ORUFI05G19410, ORUFI05G19420, ORUFI05G19460, ORUFI05G19500, ORUFI05G19520, ORUFI05G19560, ORUFI05G19610, ORUFI05G19630, ORUFI05G19640, ORUFI05G19670, ORUFI05G19690, ORUFI05G19750, ORUFI05G19800, ORUFI05G19820, ORUFI05G19840, ORUFI05G19860, ORUFI05G19890, ORUFI05G19900, ORUFI05G19940
